Virion - Lassa virus and SFTS virus - Chroicocephalus ridibundus (black-headed gull)
KEGG pathway crid03273
Organism: Chroicocephalus ridibundus (black-headed gull) (Eukaryotes > Animals > Birds > other Neoaves)
Genes are placed on KEGG's reference pathway by orthology. The organism may not use every step.
Only part of this genome's gene assignments is listed here.
Class: Genetic Information Processing > Information processing in viruses

Genes:
DAG1 (134521699): dystroglycan 1 [K06265]
TFRC (134517086): (RefSeq) transferrin receptor protein 1 [K06503]
LAMP1 (134517073): (RefSeq) lysosome-associated membrane glycoprotein 1 [K06528]
LAMP2 (134521231): (RefSeq) lysosome-associated membrane glycoprotein 2 isoform X1 [K06528]
134507948: hepatic lectin-like [K06563]
MYH9 (134509296): myosin heavy chain 9/10/11/14 [K10352]
MYH11 (134519423): myosin heavy chain 9/10/11/14 [K10352]
MYH10 (134523551): myosin heavy chain 9/10/11/14 [K10352]
PCDH20 (134515841): protocadherin delta 1 [K16498]
PCDH9 (134515854): protocadherin delta 1 [K16498]
PCDH7 (134516753): protocadherin delta 1 [K16498]
PCDH11X (134520517): protocadherin delta 1 [K16498]
PCDH1 (134521886): protocadherin delta 1 [K16498]
